Organism: Eilatimonas milleporae. Proteins placed by automatic annotation (unreviewed entries).

Sub-pathway: 5-phospho-alpha-D-ribose 1-diphosphate from D-ribose 5-phosphate (route I)
Step 1 of 1: ribose-phosphate diphosphokinase (EC 2.7.6.1). Genes: prs (BXY39_0815, A0A3M0CXJ9)
  D-ribose 5-phosphate + ATP = 5-phospho-alpha-D-ribose 1-diphosphate + AMP + H(+) [RHEA:15609]

Not placed at a step:
Member: phosphopentomutase (EC 5.4.2.7). Genes: deoB (BXY39_0058, A0A3M0CW59)
  2-deoxy-alpha-D-ribose 1-phosphate = 2-deoxy-D-ribose 5-phosphate [RHEA:27658]
  alpha-D-ribose 1-phosphate = D-ribose 5-phosphate [RHEA:18793]

Pathway: 5-phospho-alpha-D-ribose 1-diphosphate biosynthesis (metabolic intermediate biosynthesis) in Eilatimonas milleporae.
